Pathway: RNA degradation - Crassaminicella thermophila
KEGG pathway crs03018
Organism: Crassaminicella thermophila (Prokaryotes > Bacteria > Clostridia > Crassaminicella)
Derived from the reference map by orthology, which does not show that the pathway is active here.
Class: Genetic Information Processing > Folding, sorting and degradation

Genes:
* eno (FQB35_05465): phosphopyruvate hydratase [K01689; EC 4.2.1.11]
* pnp (FQB35_07470): polyribonucleotide nucleotidyltransferase [K00962; EC 2.7.7.8]
* rnr (FQB35_05485): ribonuclease R [K12573; EC 3.1.13.1]
* FQB35_05865: DEAD/DEAH box helicase [K05592; EC 5.6.2.7]
* FQB35_13715: transcription termination factor Rho [K03628]
* rny (FQB35_07400): ribonuclease Y [K18682; EC 3.1.-.-]
* FQB35_06840: ribonuclease J [K12574; EC 3.1.-.-]
* pfkA (FQB35_02120): 6-phosphofructokinase [K00850; EC 2.7.1.11]
* pfkA (FQB35_03455): 6-phosphofructokinase [K00850; EC 2.7.1.11]
* pfkA (FQB35_04000): 6-phosphofructokinase [K00850; EC 2.7.1.11]
* dnaK (FQB35_08270): molecular chaperone DnaK [K04043]
* groL (FQB35_12360): chaperonin GroEL [K04077; EC 5.6.1.7]
* hfq (FQB35_07180): RNA chaperone Hfq [K03666]
* FQB35_10810: DEAD/DEAH box helicase
* FQB35_14540: CCA tRNA nucleotidyltransferase
